# LRRC4C
Organism: Equus caballus

Receptors in cell-cell communication lists:
NTNG1: listed by ConnectomeDB2025; inferred from the human pair; PMID 14595443, 23986473, 25411505